One subsystem of EMBL GEMs Wenxinia marina DSM 24838, a genome-scale metabolic model of Wenxinia marina DSM 24838: 69 reactions and 5 genes.
The model file names no subsystems; reactions are grouped by the subsystem or pathway that their identifiers have in BiGG, VMH, KEGG or MetaCyc, so a group may be only a fragment of its pathway.

1. 23cAMP transport via diffusion (extracellular to periplasm)
   2',3'-Cyclic AMP [extracellular space] <=> 2',3'-Cyclic AMP [periplasm]

2. 23cCMP transport via diffusion (extracellular to periplasm)
   2',3'-Cyclic CMP [extracellular space] <=> 2',3'-Cyclic CMP [periplasm]

3. 23cGMP transport via diffusion (extracellular to periplasm)
   2',3'-Cyclic GMP [extracellular space] <=> 2',3'-Cyclic GMP [periplasm]

4. 23cUMP transport via diffusion (extracellular to periplasm)
   2',3'-Cyclic UMP [extracellular space] <=> 2',3'-Cyclic UMP [periplasm]

5. 3 hydroxyphenylacetic acid transport via diffusion extracellular to periplasm
   3 Hydroxyphenylacetic acid [extracellular space] <=> 3 Hydroxyphenylacetic acid [periplasm]
   Genes: WP_018302141.1

6. Acetate transport via diffusion (extracellular to periplasm)
   Acetate [extracellular space] <=> Acetate [periplasm]
   Genes: WP_018302257.1 or WP_018304106.1

7. Agmatine transport via diffusion (extracellular to periplasm)
   Agmatine [extracellular space] <=> Agmatine [periplasm]

8. GlcNAc-anhMurNAc transport via diffusion (extracellular to periplasm)
   N-Acetyl-D-glucosamine(anhydrous)N-Acetylmuramic acid [extracellular space] <=> N-Acetyl-D-glucosamine(anhydrous)N-Acetylmuramic acid [periplasm]

9. L-asparagine transport via diffusion (extracellular to periplasm)
   L-Asparagine [extracellular space] <=> L-Asparagine [periplasm]

10. Butyrate transport via diffusion (extracellular to periplasm)
   Butyrate (n-C4:0) [extracellular space] <=> Butyrate (n-C4:0) [periplasm]
   Genes: WP_018302257.1 or WP_018304106.1

11. Calcium (Ca+2) transport via diffusion (extracellular to periplasm), EC 3.6.3.8
   Calcium [extracellular space] <=> Calcium [periplasm]
   Genes: WP_018302257.1 or WP_018304106.1

12. Cadmium (Cd+2) transport via diffusion (extracellular to periplasm)
   Cadmium [extracellular space] <=> Cadmium [periplasm]
   Genes: WP_018302257.1 or WP_018304106.1

13. L-Cysteinylglycine transport via diffusion (extracellular to periplasm)
   Cys-Gly [extracellular space] <=> Cys-Gly [periplasm]

14. Choline transport via diffusion (extracellular to periplasm)
   Choline [extracellular space] <=> Choline [periplasm]

15. Cellobiose transport transport via diffusion extracellular to periplasm
   Cellobiose [extracellular space] <=> Cellobiose [periplasm]
   Genes: WP_018302141.1

16. Cellobiose transport via permease
   Cellobiose [periplasm] => Cellobiose [cytosol]

17. Chloride (Cl-1) transport via diffusion (extracellular to periplasm)
   Chloride [extracellular space] <=> Chloride [periplasm]
   Genes: WP_018302257.1 or WP_018304106.1

18. CO2 transport via diffusion (extracellular to periplasm)
   CO2 [extracellular space] <=> CO2 [periplasm]
   Genes: WP_018302257.1 or WP_018304106.1

19. Cobalt (Co+2) transport via diffusion (extracellular to periplasm)
   Co2+ [extracellular space] <=> Co2+ [periplasm]
   Genes: WP_018302257.1 or WP_018304106.1

20. Copper (Cu+2) transport via diffusion (extracellular to periplasm)
   Cu2+ [extracellular space] <=> Cu2+ [periplasm]
   Genes: WP_018302257.1 or WP_018304106.1

21. Cytidine transport via diffusion (extracellular to periplasm)
   Cytidine [extracellular space] <=> Cytidine [periplasm]

22. D-Alanine transport via diffusion (extracellular to periplasm)
   D-Alanine [extracellular space] <=> D-Alanine [periplasm]

23. D-arabinose transport via diffusion (extracellular to periplasm)
   D Arabinose [extracellular space] <=> D Arabinose [periplasm]
   Genes: WP_018302141.1

24. Decanoate transport via diffusion (extracellular to periplasm)
   Decanoate (n-C10:0) [extracellular space] <=> Decanoate (n-C10:0) [periplasm]

25. Ethanol transport via diffusion (extracellular to periplasm)
   Ethanol [extracellular space] <=> Ethanol [periplasm]
   Genes: WP_018302257.1 or WP_018304106.1

26. Iron (II) transport via diffusion (extracellular to periplasm)
   Fe2+ [extracellular space] <=> Fe2+ [periplasm]
   Genes: WP_018302257.1 or WP_018304106.1

27. Iron (III) transport via diffusion (extracellular to periplasm)
   Fe3+ [extracellular space] <=> Fe3+ [periplasm]
   Genes: WP_018302257.1 or WP_018304106.1

28. Formate transport via diffusion (extracellular to periplasm)
   Formate [extracellular space] <=> Formate [periplasm]
   Genes: WP_018302257.1 or WP_018304106.1

29. D-fructuronate transport via diffusion (extracellular)
   D-Fructuronate [extracellular space] <=> D-Fructuronate [periplasm]

30. L-galactonate transport via diffusion (extracellular to periplasm)
   L-Galactonate [extracellular space] <=> L-Galactonate [periplasm]

31. Glucose transport via diffusion (extracellular to periplasm)
   D-Glucose [extracellular space] <=> D-Glucose [periplasm]

32. D-glucuronat transport via diffusion (extracellular to periplasm)
   D-Glucuronate [extracellular space] <=> D-Glucuronate [periplasm]
   Genes: WP_018302257.1 or WP_018304106.1

33. L-glutamine transport via diffusion (extracellular to periplasm)
   L-Glutamine [extracellular space] <=> L-Glutamine [periplasm]

34. Glycine betaine transport via diffusion (extracellular to periplasm)
   Glycine betaine [extracellular space] <=> Glycine betaine [periplasm]

35. Glycerol transport via diffusion (extracellular to periplasm)
   Glycerol [extracellular space] <=> Glycerol [periplasm]
   Genes: WP_018302257.1 or WP_018304106.1

36. Guanosine transport via diffusion (extracellular to periplasm)
   Guanosine [extracellular space] <=> Guanosine [periplasm]

37. Glutathione transport via diffusion (extracellular to periplasm)
   Reduced glutathione [extracellular space] <=> Reduced glutathione [periplasm]

38. H2O transport via diffusion (extracellular to periplasm)
   H2O [extracellular space] <=> H2O [periplasm]
   Genes: WP_018301863.1 or WP_018302257.1 or WP_018302744.1 or WP_018304106.1 (can also be spontaneous)

39. Hydrogen transport via diffusion (extracellular to periplasm)
   H2 [extracellular space] <=> H2 [periplasm]
   Genes: WP_018302257.1 or WP_018304106.1

40. Proton transport via diffusion (extracellular to periplasm)
   H+ [extracellular space] <=> H+ [periplasm]
   Genes: WP_018302257.1 or WP_018304106.1

41. Hypoxanthine transport via diffusion (extracellular to periplasm)
   Hypoxanthine [extracellular space] <=> Hypoxanthine [periplasm]
   Genes: WP_018302257.1 or WP_018304106.1

42. L-isoleucine transport via diffusion (extracellular to periplasm)
   L-Isoleucine [extracellular space] <=> L-Isoleucine [periplasm]
   Genes: WP_018302257.1 or WP_018304106.1

43. Potassium transport via diffusion (extracellular to periplasm)
   Potassium [extracellular space] <=> Potassium [periplasm]
   Genes: WP_018302257.1 or WP_018304106.1

44. L-leucine transport via diffusion (extracellular to periplasm)
   L-Leucine [extracellular space] <=> L-Leucine [periplasm]
   Genes: WP_018302257.1 or WP_018304106.1

45. L-lysine transport via diffusion (extracellular to periplasm)
   L-Lysine [extracellular space] <=> L-Lysine [periplasm]
   Genes: WP_018302257.1 or WP_018304106.1

46. Methanol transport via diffusion (extracellular to periplasm)
   Methanol [extracellular space] <=> Methanol [periplasm]
   Genes: WP_018302257.1 or WP_018304106.1

47. Magnesium (Mg+2) transport via diffusion (extracellular to periplasm)
   Magnesium [extracellular space] <=> Magnesium [periplasm]
   Genes: WP_018302257.1 or WP_018304106.1

48. Manganese (Mn+2) transport via diffusion (extracellular to periplasm)
   Mn2+ [extracellular space] <=> Mn2+ [periplasm]
   Genes: WP_018302257.1 or WP_018304106.1

49. Molybdate transport via diffusion (extracellular to periplasm)
   Molybdate [extracellular space] <=> Molybdate [periplasm]
   Genes: WP_018302257.1 or WP_018304106.1

50. Methanesulfonate transport via diffusion (extracellular to periplasm)
   Methanesulfonate [extracellular space] <=> Methanesulfonate [periplasm]
   Genes: WP_018302257.1 or WP_018304106.1

51. Sodium transport via diffusion (extracellular to periplasm)
   Sodium [extracellular space] <=> Sodium [periplasm]
   Genes: WP_018302257.1 or WP_018304106.1

52. Ammonia transport via diffusion (extracellular to periplasm)
   Ammonium [extracellular space] <=> Ammonium [periplasm]
   Genes: WP_018302257.1 or WP_018304106.1 (can also be spontaneous)

53. Nickel transport via diffusion (extracellular to periplasm)
   Nickel [extracellular space] <=> Nickel [periplasm]
   Genes: WP_018302257.1 or WP_018304106.1

54. Nitrite transport via diffusion (extracellular to periplasm)
   Nitrite [extracellular space] <=> Nitrite [periplasm]
   Genes: WP_018302257.1 or WP_018304106.1

55. Nitrate transport via diffusion (extracellular to periplasm)
   Nitrate [extracellular space] <=> Nitrate [periplasm]
   Genes: WP_018302257.1 or WP_018304106.1

56. Octanoate transport via diffusion (extracellular to periplasm)
   Octanoate (n-C8:0) [extracellular space] <=> Octanoate (n-C8:0) [periplasm]

57. Phosphate transport via diffusion (extracellular to periplasm)
   Phosphate [extracellular space] <=> Phosphate [periplasm]
   Genes: WP_018302257.1 or WP_018304106.1

58. Propionate transport via diffusion
   Propionate (n-C3:0) [extracellular space] <=> Propionate (n-C3:0) [periplasm]
   Genes: WP_018302257.1 or WP_018304106.1

59. L-Prolinylglycine transport via diffusion (extracellular to periplasm)
   L-Prolinylglycine [extracellular space] <=> L-Prolinylglycine [periplasm]

60. Pyruvate transport via diffusion (extracellular to periplasm)
   Pyruvate [extracellular space] <=> Pyruvate [periplasm]
   Genes: WP_018302257.1 or WP_018304106.1

61. Ribose transport via diffusion (extracellular to periplasm)
   D-Ribose [extracellular space] <=> D-Ribose [periplasm]

62. L-serine transport via diffusion (extracellular to periplasm)
   L-Serine [extracellular space] <=> L-Serine [periplasm]

63. Sulfate transport via diffusion (extracellular to periplasm)
   Sulfate [extracellular space] <=> Sulfate [periplasm]
   Genes: WP_018302257.1 or WP_018304106.1

64. Spermidine transport via diffusion (extracellular to periplasm)
   Spermidine [extracellular space] <=> Spermidine [periplasm]

65. Taurine transport via diffusion (extracellular to periplasm)
   Taurine [extracellular space] <=> Taurine [periplasm]
   Genes: WP_018302257.1 or WP_018304106.1

66. L-threonine transport via diffusion (extracellular to periplasm)
   L-Threonine [extracellular space] <=> L-Threonine [periplasm]

67. L-valine transport via diffusion (extracellular to periplasm)
   L-Valine [extracellular space] <=> L-Valine [periplasm]
   Genes: WP_018302257.1 or WP_018304106.1

68. D-xylose transport via diffusion (extracellular to periplasm)
   D-Xylose [extracellular space] <=> D-Xylose [periplasm]

69. Zinc (Zn+2) transport via diffusion (extracellular to periplasm)
   Zinc [extracellular space] <=> Zinc [periplasm]
   Genes: WP_018302257.1 or WP_018304106.1

Genes: WP_018302141.1, WP_018302257.1, WP_018304106.1, WP_018301863.1, WP_018302744.1

Subsystem: Transport, Outer Membrane Porin